One subsystem of EMBL GEMs Acetobacter aceti TMW2 1153, a genome-scale metabolic model of Acetobacter aceti TMW2 1153: 10 reactions and 13 genes.
The model file names no subsystems; reactions are grouped by the subsystem or pathway that their identifiers have in BiGG, VMH, KEGG or MetaCyc, so a group may be only a fragment of its pathway.

1. D-serine dehydrogenase
   NADP+ + D-Serine <=> 2-Aminomalonate semialdehyde + H+ + NADPH  (cytosol)
   Genes: WP_077811825.1

2. L-serine dehydrogenase, EC 1.1.1.276
   NADP+ + L-Serine <=> 2-Aminomalonate semialdehyde + H+ + NADPH  (cytosol)
   Genes: WP_077811825.1

3. Glycerate kinase, EC 2.7.1.31
   ATP + (R)-Glycerate => D-Glycerate 2-phosphate + ADP + H+  (cytosol)
   Genes: WP_077812933.1

4. Phosphoglycerate dehydrogenase, EC 1.1.1.95
   3-Phospho-D-glycerate + NAD+ => 3-Phosphohydroxypyruvate + H+ + NADH  (cytosol)
   Genes: WP_077811974.1 or WP_077812586.1 or WP_077812667.1 or WP_077813840.1

5. Phosphoserine transaminase, EC 2.6.1.52
   3-Phosphohydroxypyruvate + L-Glutamate => 2-Oxoglutarate + O-Phospho-L-serine  (cytosol)
   Genes: WP_077812777.1

6. Phosphoserine phosphatase (L-serine), EC 3.1.3.3
   H2O + O-Phospho-L-serine => Phosphate + L-Serine  (cytosol)
   Genes: WP_077814180.1

7. Glycine hydroxymethyltransferase, reversible, EC 2.1.2.1
   L-Serine + 5,6,7,8-Tetrahydrofolate <=> Glycine + H2O + 5,10-Methylenetetrahydrofolate  (cytosol)
   Genes: WP_077812208.1 or WP_077813701.1

8. L-serine deaminase, EC 4.3.1.19
   L-Serine => Ammonium + Pyruvate  (cytosol)
   Genes: WP_077812192.1 or WP_077813126.1

9. Sarcosine oxidase, EC 1.5.3.1
   H2O + O2 + Sarcosine => Formaldehyde + Glycine + Hydrogen peroxide  (cytosol)
   Genes: WP_077813819.1

10. L-threonine dehydrogenase, EC 1.1.1.103
   NAD+ + L-Threonine => L-2-Amino-3-oxobutanoate + H+ + NADH  (cytosol)

Subsystem: Glycine and Serine Metabolism